Pathway: One carbon pool by folate - Leptospira kmetyi
KEGG pathway lkm00670
Organism: Leptospira kmetyi (Prokaryotes > Bacteria > Spirochaetota > Leptospira)
Projected from a reference pathway through KEGG orthologs, so not all of it need apply to this organism.
Class: Metabolism > Metabolism of cofactors and vitamins

[C1-unit interconversion, prokaryotes (module M00140, partly present)]
Step 1: Tetrahydrofolate <=> 5,10-Methylenetetrahydrofolate. 5,10-Methylenetetrahydrofolate + Glycine + H2O <=> Tetrahydrofolate + L-Serine (R00945, EC 2.1.2.1). Catalysed by glycine hydroxymethyltransferase: EFP84_16165.
Step 2: 5,10-Methylenetetrahydrofolate <=> 5,10-Methenyltetrahydrofolate. 5,10-Methylenetetrahydrofolate + NADP+ <=> 5,10-Methenyltetrahydrofolate + NADPH (R01220, EC 1.5.1.5). Catalysed by methylenetetrahydrofolate dehydrogenase (NADP+) / methenyltetrahydrofolate cyclohydrolase: folD (EFP84_03095).
Step 3: 5,10-Methenyltetrahydrofolate <=> 10-Formyltetrahydrofolate. 5,10-Methenyltetrahydrofolate + H2O <=> 10-Formyltetrahydrofolate + H+ (R01655, EC 3.5.4.9). Catalysed by methylenetetrahydrofolate dehydrogenase (NADP+) / methenyltetrahydrofolate cyclohydrolase: folD.
Step 4: 10-Formyltetrahydrofolate <=> Tetrahydrofolate. Reaction R00943. No gene is listed for this step.

[Further reactions]
  5-Methyltetrahydrofolate <=> Tetrahydrofolate. 5-Methyltetrahydrofolate + L-Homocysteine <=> Tetrahydrofolate + L-Methionine (R00946, EC 2.1.1.13). Catalysed by 5-methyltetrahydrofolate--homocysteine methyltransferase: EFP84_18555.
  Tetrahydrofolate <=> 5,10-Methylenetetrahydrofolate. [Protein]-S8-aminomethyldihydrolipoyllysine + Tetrahydrofolate <=> Dihydrolipoylprotein + 5,10-Methylenetetrahydrofolate + Ammonia (R04125, EC 2.1.2.10). Catalysed by glycine cleavage system T protein (aminomethyltransferase): gcvT (EFP84_12420).
  5,10-Methylenetetrahydrofolate => 5-Methyltetrahydrofolate. 5-Methyltetrahydrofolate + NAD+ <=> 5,10-Methylenetetrahydrofolate + NADH + H+ (R07168, EC 1.5.1.54). Catalysed by methylenetetrahydrofolate reductase (NADH): metF (EFP84_19665).
  5,10-Methenyltetrahydrofolate => Folinic acid. Folinic acid <=> 5,10-Methenyltetrahydrofolate + H2O (R02300, EC 2.1.2.10). Catalysed by glycine cleavage system T protein (aminomethyltransferase): gcvT.
  Folinic acid => 5,10-Methenyltetrahydrofolate. ATP + Folinic acid + H+ <=> ADP + Orthophosphate + 5,10-Methenyltetrahydrofolate (R02301, EC 6.3.3.2). Catalysed by 5-formyltetrahydrofolate cyclo-ligase: EFP84_16275.
  5,10-Methenyltetrahydrofolate => Tetrahydrofolate. 5'-Phosphoribosylglycinamide + 5,10-Methenyltetrahydrofolate + H2O <=> 5'-Phosphoribosyl-N-formylglycinamide + Tetrahydrofolate (R04326, EC 2.1.2.2). Catalysed by phosphoribosylglycinamide formyltransferase 1: EFP84_02430.
  10-Formyltetrahydrofolate => Tetrahydrofolate. L-Methionyl-tRNA + 10-Formyltetrahydrofolate <=> Tetrahydrofolate + N-Formylmethionyl-tRNA (R03940, EC 2.1.2.9). Catalysed by methionyl-tRNA formyltransferase: fmt (EFP84_01940).
  10-Formyltetrahydrofolate <=> Tetrahydrofolate. 10-Formyltetrahydrofolate + 5'-Phosphoribosylglycinamide <=> Tetrahydrofolate + 5'-Phosphoribosyl-N-formylglycinamide (R04325, EC 2.1.2.2). Catalysed by phosphoribosylglycinamide formyltransferase 1: EFP84_02430.
  10-Formyltetrahydrofolate <=> Tetrahydrofolate. 10-Formyltetrahydrofolate + 1-(5'-Phosphoribosyl)-5-amino-4-imidazolecarboxamide <=> Tetrahydrofolate + 1-(5'-Phosphoribosyl)-5-formamido-4-imidazolecarboxamide (R04560, EC 2.1.2.3). Catalysed by phosphoribosylaminoimidazolecarboxamide formyltransferase / IMP cyclohydrolase: purH (EFP84_02435).

[Modules complete in this genome]
  Glycine cleavage system (M00621)
